# Purine metabolism - Aminirod propionatiphilus
KEGG pathway aprp00230
Organism: Aminirod propionatiphilus (Prokaryotes > Bacteria > Synergistota > Aminirod)
The steps and any description are KEGG's general ones. This genome's genes are matched to them by orthology.
Class: Metabolism > Nucleotide metabolism

De novo purine biosynthesis, PRPP + glutamine => IMP (module M00048, partly present):
Step 1: 5-Phospho-alpha-D-ribose 1-diphosphate + L-Glutamine => 5-Phosphoribosylamine. 5-Phosphoribosylamine + Diphosphate + L-Glutamate <=> L-Glutamine + 5-Phospho-alpha-D-ribose 1-diphosphate + H2O (R01072, EC 2.4.2.14). Catalysed by amidophosphoribosyltransferase: purF (KIH16_05860).
Step 2: 5-Phosphoribosylamine => 5'-Phosphoribosylglycinamide. ATP + 5-Phosphoribosylamine + Glycine <=> ADP + Orthophosphate + 5'-Phosphoribosylglycinamide (R04144, EC 6.3.4.13). Catalysed by phosphoribosylamine---glycine ligase: purD (KIH16_05840).
Step 3: 5'-Phosphoribosylglycinamide => 5'-Phosphoribosyl-N-formylglycinamide. 10-Formyltetrahydrofolate + 5'-Phosphoribosylglycinamide <=> Tetrahydrofolate + 5'-Phosphoribosyl-N-formylglycinamide (R04325, EC 2.1.2.2). Catalysed by phosphoribosylglycinamide formyltransferase 1: KIH16_05850.
Step 4: 5'-Phosphoribosyl-N-formylglycinamide => 2-(Formamido)-N1-(5'-phosphoribosyl)acetamidine. ATP + 5'-Phosphoribosyl-N-formylglycinamide + L-Glutamine + H2O <=> ADP + Orthophosphate + 2-(Formamido)-N1-(5'-phosphoribosyl)acetamidine + L-Glutamate (R04463, EC 6.3.5.3). Catalysed by phosphoribosylformylglycinamidine synthase subunit PurS: purS (KIH16_05875); phosphoribosylformylglycinamidine synthase subunit PurQ / glutaminase: purQ (KIH16_05870); phosphoribosylformylglycinamidine synthase subunit PurL: purL (KIH16_05865).
Step 5: 2-(Formamido)-N1-(5'-phosphoribosyl)acetamidine => Aminoimidazole ribotide. ATP + 2-(Formamido)-N1-(5'-phosphoribosyl)acetamidine <=> ADP + Orthophosphate + Aminoimidazole ribotide (R04208, EC 6.3.3.1). Catalysed by phosphoribosylformylglycinamidine cyclo-ligase: purM (KIH16_05855).
Step 6: Aminoimidazole ribotide => 5-Carboxyamino-1-(5-phospho-D-ribosyl)imidazole. Reaction R07404. No gene is listed for this step.
Step 7: 5-Carboxyamino-1-(5-phospho-D-ribosyl)imidazole <=> 1-(5-Phospho-D-ribosyl)-5-amino-4-imidazolecarboxylate (R07405, EC 5.4.99.18). Catalysed by 5-(carboxyamino)imidazole ribonucleotide mutase: purE (KIH16_05835).
Step 8: 1-(5-Phospho-D-ribosyl)-5-amino-4-imidazolecarboxylate <=> 1-(5'-Phosphoribosyl)-5-amino-4-(N-succinocarboxamide)-imidazole. ATP + 1-(5-Phospho-D-ribosyl)-5-amino-4-imidazolecarboxylate + L-Aspartate <=> ADP + Orthophosphate + 1-(5'-Phosphoribosyl)-5-amino-4-(N-succinocarboxamide)-imidazole (R04591, EC 6.3.2.6). Catalysed by phosphoribosylaminoimidazole-succinocarboxamide synthase: KIH16_05880.
Step 9: 1-(5'-Phosphoribosyl)-5-amino-4-(N-succinocarboxamide)-imidazole <=> 1-(5'-Phosphoribosyl)-5-amino-4-imidazolecarboxamide. 1-(5'-Phosphoribosyl)-5-amino-4-(N-succinocarboxamide)-imidazole <=> Fumarate + 1-(5'-Phosphoribosyl)-5-amino-4-imidazolecarboxamide (R04559, EC 4.3.2.2). Catalysed by adenylosuccinate lyase: KIH16_06245.
Step 10: 1-(5'-Phosphoribosyl)-5-amino-4-imidazolecarboxamide => 1-(5'-Phosphoribosyl)-5-formamido-4-imidazolecarboxamide. 10-Formyltetrahydrofolate + 1-(5'-Phosphoribosyl)-5-amino-4-imidazolecarboxamide <=> Tetrahydrofolate + 1-(5'-Phosphoribosyl)-5-formamido-4-imidazolecarboxamide (R04560, EC 2.1.2.3). Catalysed by phosphoribosylaminoimidazolecarboxamide formyltransferase / IMP cyclohydrolase: purH (KIH16_05845).
Step 11: 1-(5'-Phosphoribosyl)-5-formamido-4-imidazolecarboxamide <=> IMP. IMP + H2O <=> 1-(5'-Phosphoribosyl)-5-formamido-4-imidazolecarboxamide (R01127, EC 3.5.4.10). Catalysed by phosphoribosylaminoimidazolecarboxamide formyltransferase / IMP cyclohydrolase: purH.

Adenine ribonucleotide degradation, AMP => Urate (module M00958, partly present):
Step 1: AMP => IMP. Reaction R00181. No gene is listed for this step.
Step 2: IMP => Inosine. IMP + H2O <=> Inosine + Orthophosphate (R01126, EC 3.1.3.5). Catalysed by 5'/3'-nucleotidase: surE (KIH16_05610); 5'-nucleotidase / UDP-sugar diphosphatase: KIH16_05305.
Step 3: From the substrate of step 1: AMP => Adenosine. AMP + H2O <=> Adenosine + Orthophosphate (R00183, EC 3.1.3.5). Catalysed by 5'/3'-nucleotidase: surE; 5'-nucleotidase / UDP-sugar diphosphatase: KIH16_05305.
Step 4: Adenosine => Inosine. Adenosine + H2O <=> Inosine + Ammonia (R01560, EC 3.5.4.4). Catalysed by purine-nucleoside/S-methyl-5'-thioadenosine phosphorylase / adenosine deaminase: KIH16_06920.
Step 5: Inosine <=> Hypoxanthine. Inosine + Orthophosphate <=> Hypoxanthine + alpha-D-Ribose 1-phosphate (R01863, EC 2.4.2.1). Catalysed by purine-nucleoside phosphorylase: KIH16_07255; purine-nucleoside/S-methyl-5'-thioadenosine phosphorylase / adenosine deaminase: KIH16_06920; purine/pyrimidine-nucleoside phosphorylase: KIH16_10425.
Step 6: Hypoxanthine => Xanthine. Hypoxanthine + NAD+ + H2O <=> Xanthine + NADH + H+ (R01768, EC 1.17.1.4). Catalysed by xanthine dehydrogenase small subunit: KIH16_01335.
Step 7: Xanthine => Urate. Xanthine + NAD+ + H2O <=> Urate + NADH + H+ (R02103, EC 1.17.1.4). Catalysed by xanthine dehydrogenase small subunit: KIH16_01335.

Guanine ribonucleotide biosynthesis, IMP => GDP,GTP (module M00050, partly present):
Step 1: IMP => Xanthosine 5'-phosphate. IMP + NAD+ + H2O <=> Xanthosine 5'-phosphate + NADH + H+ (R01130, EC 1.1.1.205). Catalysed by IMP dehydrogenase: guaB (KIH16_07110).
Step 2: Xanthosine 5'-phosphate => GMP. ATP + Xanthosine 5'-phosphate + Ammonia <=> AMP + Diphosphate + GMP (R01230, EC 6.3.5.2). Catalysed by GMP synthase (glutamine-hydrolysing): guaA (KIH16_09240). Alternatively: ATP + Xanthosine 5'-phosphate + L-Glutamine + H2O <=> AMP + Diphosphate + GMP + L-Glutamate (R01231, EC 6.3.5.2). Catalysed by GMP synthase (glutamine-hydrolysing): guaA.
Step 3: GMP <=> GDP. ATP + GMP <=> ADP + GDP (R00332, EC 2.7.4.8). Catalysed by guanylate kinase: gmk (KIH16_06000).
Step 4: GDP <=> GTP. Reaction R00330. No gene is listed for this step.

Adenine ribonucleotide biosynthesis, IMP => ADP,ATP (module M00049, partly present):
Step 1: IMP => N6-(1,2-Dicarboxyethyl)-AMP. GTP + IMP + L-Aspartate <=> GDP + Orthophosphate + N6-(1,2-Dicarboxyethyl)-AMP (R01135, EC 6.3.4.4). Catalysed by adenylosuccinate synthase: KIH16_04260.
Step 2: N6-(1,2-Dicarboxyethyl)-AMP => AMP. N6-(1,2-Dicarboxyethyl)-AMP <=> Fumarate + AMP (R01083, EC 4.3.2.2). Catalysed by adenylosuccinate lyase: KIH16_06245.
Step 3: AMP <=> ADP. ATP + AMP <=> 2 ADP (R00127, EC 2.7.4.3). Catalysed by adenylate kinase: KIH16_08870.
Step 4: ADP <=> ATP. Reaction R00331. No gene is listed for this step.

Guanine ribonucleotide degradation, GMP => Urate (module M00959, partly present):
Step 1: GMP => Guanosine. GMP + H2O <=> Guanosine + Orthophosphate (R01227, EC 3.1.3.5). Catalysed by 5'/3'-nucleotidase: surE; 5'-nucleotidase / UDP-sugar diphosphatase: KIH16_05305.
Step 2: Guanosine <=> Guanine. Guanosine + Orthophosphate <=> Guanine + alpha-D-Ribose 1-phosphate (R02147, EC 2.4.2.1). Catalysed by purine-nucleoside phosphorylase: KIH16_07255; purine-nucleoside/S-methyl-5'-thioadenosine phosphorylase / adenosine deaminase: KIH16_06920; purine/pyrimidine-nucleoside phosphorylase: KIH16_10425.
Step 3: Guanine => Xanthine. Reaction R01676. No gene is listed for this step.
Step 4: Xanthine => Urate. Reaction R02103 (KIH16_01335), as in step 7 of module M00958.

Further reactions:
D-Ribose 5-phosphate => 5-Phospho-alpha-D-ribose 1-diphosphate. ATP + D-Ribose 5-phosphate <=> AMP + 5-Phospho-alpha-D-ribose 1-diphosphate (R01049, EC 2.7.6.1). Catalysed by ribose-phosphate pyrophosphokinase: KIH16_07570.
Adenine => Hypoxanthine. Adenine + H2O <=> Hypoxanthine + Ammonia (R01244, EC 3.5.4.2). Catalysed by adenine deaminase: ade (KIH16_05320).
Hypoxanthine => IMP. IMP + Diphosphate <=> Hypoxanthine + 5-Phospho-alpha-D-ribose 1-diphosphate (R01132, EC 2.4.2.8). Catalysed by hypoxanthine phosphoribosyltransferase: hpt (KIH16_06330).
Adenine <=> Deoxyadenosine. Deoxyadenosine + Orthophosphate <=> Adenine + 2-Deoxy-D-ribose 1-phosphate (R02557, EC 2.4.2.1). Catalysed by purine-nucleoside phosphorylase: KIH16_07255.
dAMP <=> dADP. ATP + dAMP <=> ADP + dADP (R01547, EC 2.7.4.3). Catalysed by adenylate kinase: KIH16_08870.
dAMP <=> Deoxyadenosine. dAMP + H2O <=> Deoxyadenosine + Orthophosphate (R02088, EC 3.1.3.5). Catalysed by 5'/3'-nucleotidase: surE; 5'-nucleotidase / UDP-sugar diphosphatase: KIH16_05305.
Deoxyinosine <=> Hypoxanthine. Deoxyinosine + Orthophosphate <=> Hypoxanthine + 2-Deoxy-D-ribose 1-phosphate (R02748, EC 2.4.2.1). Catalysed by purine-nucleoside phosphorylase: KIH16_07255.
Adenosine <=> Adenine. Adenosine + Orthophosphate <=> Adenine + alpha-D-Ribose 1-phosphate (R01561, EC 2.4.2.1). Catalysed by purine-nucleoside phosphorylase: KIH16_07255; purine-nucleoside/S-methyl-5'-thioadenosine phosphorylase / adenosine deaminase: KIH16_06920; purine/pyrimidine-nucleoside phosphorylase: KIH16_10425.
Xanthine => Xanthosine 5'-phosphate. Xanthosine 5'-phosphate + Diphosphate <=> Xanthine + 5-Phospho-alpha-D-ribose 1-diphosphate (R02142, EC 2.4.2.22, 2.4.2.8). Catalysed by hypoxanthine phosphoribosyltransferase: hpt; xanthine phosphoribosyltransferase: gpt (KIH16_05465).
Xanthosine 5'-phosphate => Xanthosine. Xanthosine 5'-phosphate + H2O <=> Xanthosine + Orthophosphate (R02719, EC 3.1.3.5). Catalysed by 5'/3'-nucleotidase: surE; 5'-nucleotidase / UDP-sugar diphosphatase: KIH16_05305.
Xanthosine <=> Xanthine. Xanthosine + Orthophosphate <=> Xanthine + alpha-D-Ribose 1-phosphate (R02297, EC 2.4.2.1). Catalysed by purine-nucleoside phosphorylase: KIH16_07255; purine/pyrimidine-nucleoside phosphorylase: KIH16_10425.
(S)-Allantoin <=> (R)(-)-Allantoin (R03925, EC 5.1.99.3). Catalysed by allantoin racemase: KIH16_10865.
Carbamoyl phosphate => HCO3- + Ammonia. ATP + Ammonia + HCO3- <=> ADP + Carbamoyl phosphate + H2O (R00150, EC 2.7.2.2). Catalysed by carbamate kinase: arcC (KIH16_05575).
ADP => P1,P4-Bis(5'-adenosyl)tetraphosphate. ADP + ATP <=> Orthophosphate + P1,P4-Bis(5'-adenosyl)tetraphosphate (R00126, EC 2.7.7.53). Catalysed by ATP adenylyltransferase: KIH16_00390.
ADP => dADP. dADP + Thioredoxin disulfide + H2O <=> Thioredoxin + ADP (R02017, EC 1.17.4.1). Catalysed by ribonucleoside-diphosphate reductase alpha chain: KIH16_04960.
ATP => ADP. ATP + H2O <=> ADP + Orthophosphate (R00086, EC 3.6.1.15). Catalysed by nucleoside-triphosphatase: KIH16_10240.
ATP => AMP. ATP + H2O <=> AMP + Diphosphate (R00087, EC 3.6.1.9). Catalysed by nucleoside triphosphate diphosphatase: mazG (KIH16_07550).
ATP => dATP. ATP + Formate <=> dATP + CO2 + H2O (R11634, EC 1.1.98.6). Catalysed by ribonucleoside-triphosphate reductase (formate): KIH16_01725.
Guanine => GMP. GMP + Diphosphate <=> Guanine + 5-Phospho-alpha-D-ribose 1-diphosphate (R01229, EC 2.4.2.22, 2.4.2.8). Catalysed by hypoxanthine phosphoribosyltransferase: hpt; xanthine phosphoribosyltransferase: gpt.
GDP => dGDP. dGDP + Thioredoxin disulfide + H2O <=> GDP + Thioredoxin (R02019, EC 1.17.4.1). Catalysed by ribonucleoside-diphosphate reductase alpha chain: KIH16_04960.
dGTP => dGMP. dGTP + H2O <=> dGMP + Diphosphate (R01855, EC 3.6.1.-). Catalysed by XTP/dITP diphosphohydrolase: KIH16_02645.
dGMP <=> Deoxyguanosine. dGMP + H2O <=> Deoxyguanosine + Orthophosphate (R01968, EC 3.1.3.5). Catalysed by 5'/3'-nucleotidase: surE; 5'-nucleotidase / UDP-sugar diphosphatase: KIH16_05305.
dGMP <=> dGDP. ATP + dGMP <=> ADP + dGDP (R02090, EC 2.7.4.8). Catalysed by guanylate kinase: gmk.
N6-Succino-2-amino-2'-deoxyadenylate => dZMP. N6-Succino-2-amino-2'-deoxyadenylate <=> dZMP + Fumarate (R12851, EC 4.3.2.2). Catalysed by adenylosuccinate lyase: KIH16_06245.
dZMP => dZDP. dZMP + ATP <=> dZDP + ADP (R12852, EC 2.7.4.8). Catalysed by guanylate kinase: gmk.
Deoxyguanosine <=> Guanine. Deoxyguanosine + Orthophosphate <=> Guanine + 2-Deoxy-D-ribose 1-phosphate (R01969, EC 2.4.2.1). Catalysed by purine-nucleoside phosphorylase: KIH16_07255.
GTP => GMP. GTP + H2O <=> GMP + Diphosphate (R00426, EC 3.6.1.9). Catalysed by nucleoside triphosphate diphosphatase: mazG.
GTP => Guanosine 3'-diphosphate 5'-triphosphate. ATP + GTP <=> AMP + Guanosine 3'-diphosphate 5'-triphosphate (R00429, EC 2.7.6.5). Catalysed by GTP diphosphokinase / guanosine-3',5'-bis(diphosphate) 3'-diphosphatase: KIH16_09145.
Guanosine 3'-diphosphate 5'-triphosphate <=> Guanosine 3',5'-bis(diphosphate). Guanosine 3'-diphosphate 5'-triphosphate + H2O <=> Guanosine 3',5'-bis(diphosphate) + Orthophosphate (R03409, EC 3.6.1.11, 3.6.1.40). Catalysed by exopolyphosphatase / guanosine-5'-triphosphate,3'-diphosphate pyrophosphatase: KIH16_03605, KIH16_09580.
Guanosine 3',5'-bis(diphosphate) <=> GDP. Guanosine 3',5'-bis(diphosphate) + H2O <=> GDP + Diphosphate (R00336, EC 3.1.7.2). Catalysed by GTP diphosphokinase / guanosine-3',5'-bis(diphosphate) 3'-diphosphatase: KIH16_09145.
GTP => dGTP. GTP + Formate <=> dGTP + CO2 + H2O (R11633, EC 1.1.98.6). Catalysed by ribonucleoside-triphosphate reductase (formate): KIH16_01725.
ITP => IMP. ITP + H2O <=> IMP + Diphosphate (R00720, EC 3.6.1.66). Catalysed by XTP/dITP diphosphohydrolase: KIH16_02645; nucleoside triphosphate diphosphatase: mazG.
ADP-ribose => D-Ribose 5-phosphate. ADP-ribose + H2O <=> AMP + D-Ribose 5-phosphate (R01054, EC 3.6.1.13, 3.6.1.-). Catalysed by ADP-ribose diphosphatase: KIH16_07265.
alpha-D-Ribose 1-phosphate <=> D-Ribose 5-phosphate (R01057, EC 5.4.2.2). Catalysed by phosphomannomutase / phosphoglucomutase: KIH16_11690.
XTP => Xanthosine 5'-phosphate. XTP + H2O <=> Xanthosine 5'-phosphate + Diphosphate (R02720, EC 3.6.1.66). Catalysed by XTP/dITP diphosphohydrolase: KIH16_02645.
dITP => 2'-Deoxyinosine 5'-phosphate. dITP + H2O <=> 2'-Deoxyinosine 5'-phosphate + Diphosphate (R03531, EC 3.6.1.66). Catalysed by XTP/dITP diphosphohydrolase: KIH16_02645.
2',3'-Cyclic AMP => 3'-AMP. 2',3'-Cyclic AMP + H2O <=> 3'-AMP (R03537, EC 3.1.4.16). Catalysed by 2',3'-cyclic-nucleotide 2'-phosphodiesterase: KIH16_05000.
3'-AMP => Adenosine. 3'-AMP + H2O <=> Adenosine + Orthophosphate (R01562, EC 3.1.3.6). Catalysed by 5'/3'-nucleotidase: surE.
2',3'-Cyclic GMP => Guanosine 3'-phosphate. 2',3'-Cyclic GMP + H2O <=> Guanosine 3'-phosphate (R05135, EC 3.1.4.16). Catalysed by 2',3'-cyclic-nucleotide 2'-phosphodiesterase: KIH16_05000.
Guanosine 3'-phosphate => Guanosine. Guanosine 3'-phosphate + H2O <=> Guanosine + Orthophosphate (R02148, EC 3.1.3.6). Catalysed by 5'/3'-nucleotidase: surE.
Adenylyl sulfate => P1,P4-Bis(5'-adenosyl)tetraphosphate. Adenylyl sulfate + ATP <=> Sulfate + P1,P4-Bis(5'-adenosyl)tetraphosphate (R01618, EC 2.7.7.53). Catalysed by ATP adenylyltransferase: KIH16_00390.

Modules complete in this genome:
PRPP biosynthesis, ribose-5P => PRPP (M00005)
